A KEGG organism pathway
Organism: Nannocystis pusilla (Prokaryotes > Bacteria > Myxococcota > Nannocystis)
The steps and any description are KEGG's general ones. This genome's genes are matched to them by orthology.
Only part of this genome's gene assignments is listed here.

## Reaction sequence 1 (genes listed for only part of it)
(1) Glycine + Lipoylprotein => [Protein]-S8-aminomethyldihydrolipoyllysine + CO2. Reaction R03425.
(2) [Protein]-S8-aminomethyldihydrolipoyllysine + Tetrahydrofolate <=> Dihydrolipoylprotein + 5,10-Methylenetetrahydrofolate + Ammonia (R04125, EC 2.1.2.10). Catalysed by glycine cleavage system T protein (aminomethyltransferase): gcvT (ACN3NA_21860).
(3) Dihydrolipoylprotein <=> Lipoylprotein. Dihydrolipoylprotein + NAD+ <=> Lipoylprotein + NADH + H+ (R03815, EC 1.8.1.4). Catalysed by dihydrolipoyl dehydrogenase: lpdA (ACN3NA_50735).
(4) From the substrate of step 2: Glycine + Tetrahydrofolate => Ammonia + 5,10-Methylenetetrahydrofolate. Glycine + Tetrahydrofolate + NAD+ <=> 5,10-Methylenetetrahydrofolate + Ammonia + CO2 + NADH + H+ (R01221, EC 1.4.1.27). Catalysed by dihydrolipoyl dehydrogenase: lpdA; glycine cleavage system T protein (aminomethyltransferase): gcvT.

## Further reactions
  Enzyme N6-(dihydrolipoyl)lysine <=> Enzyme N6-(lipoyl)lysine. Enzyme N6-(dihydrolipoyl)lysine + NAD+ <=> Enzyme N6-(lipoyl)lysine + NADH + H+ (R07618, EC 1.8.1.4). Catalysed by dihydrolipoyl dehydrogenase: lpdA.

This pathway is Lipoic acid metabolism - Nannocystis pusilla.
KEGG pathway npb00785
Class: Metabolism > Metabolism of cofactors and vitamins
